Organism: Elusimicrobiota bacterium, genome GCA_023213235.1 (Other_Bacteria); 6 of 11 orthologous groups of one pathway present.

- Cdd, Cytidine deaminase (COG0295; EC 3.5.4.5): M0D55_00545 (UPT74287.1, 164 aa)
- Upp, Uracil phosphoribosyltransferase (COG0035; EC 2.4.2.9): M0D55_12905 (UPT72818.1, 207 aa)
- Udk, Uridine kinase (COG0572; EC 2.7.1.48): M0D55_02330 (UPT74592.1, 221 aa)
- DeoA, Thymidine phosphorylase (COG0213; EC 2.4.2.4): M0D55_12910 (UPT72819.1, 430 aa)
- NrdA, Ribonucleotide reductase alpha subunit (COG0209; EC 1.17.4.1): M0D55_01295 (UPT74413.1, 782 aa)
- Tdk, Thymidine kinase (COG1435; EC 2.7.1.21): M0D55_15795 (UPT76141.1, 168 aa)
Not found in this genome: SsnA (COG0402), PyrR (COG2065), NrdB (COG0208), Udp (COG2820), URH1 (COG1957)

Pathway or system: Pyrimidine salvage.
